MapMan bin: Protein homeostasis > ubiquitin-proteasome system > ubiquitin-fold protein deconjugation > ubiquitin deconjugation > UBP deubiquitinase activities > deubiquitinase (UBP6-7)
Species: Zoysia japonica ssp. nagirizaki
Database: MapMan bin assignment (PLAZA 5.0)
Identifier: 19.2.3.1.1.4
Parent bin: Protein homeostasis > ubiquitin-proteasome system > ubiquitin-fold protein deconjugation > ubiquitin deconjugation > UBP deubiquitinase activities

Genes assigned to this bin (2):
- Zjn_sc00021.1.g00880.1.sm.mkhc
- Zjn_sc00104.1.g00700.1.am.mkhc
